A KEGG organism pathway
Organism: Phreatobacter cathodiphilus (Prokaryotes > Bacteria > Alphaproteobacteria > Phreatobacter)
The steps and any description are KEGG's general ones. This genome's genes are matched to them by orthology.

Reaction sequence 1:
(1) Palmitoyl-CoA => trans-Hexadec-2-enoyl-CoA. Palmitoyl-CoA + FAD <=> trans-Hexadec-2-enoyl-CoA + FADH2 (R01279, EC 1.3.8.7, 1.3.8.8). Catalysed by acyl-CoA dehydrogenase: C6569_00760, C6569_06705, C6569_07115, C6569_16230, C6569_16670, C6569_16990, C6569_19010; long-chain-acyl-CoA dehydrogenase: C6569_15470, C6569_18230.
(2) trans-Hexadec-2-enoyl-CoA <=> (S)-3-Hydroxyhexadecanoyl-CoA. (S)-3-Hydroxyhexadecanoyl-CoA <=> trans-Hexadec-2-enoyl-CoA + H2O (R04738, EC 4.2.1.17). Catalysed by enoyl-CoA hydratase: C6569_15720; 3-hydroxyacyl-CoA dehydrogenase / enoyl-CoA hydratase / 3-hydroxybutyryl-CoA epimerase: C6569_15460.
(3) (S)-3-Hydroxyhexadecanoyl-CoA <=> 3-Oxopalmitoyl-CoA. (S)-3-Hydroxyhexadecanoyl-CoA + NAD+ <=> 3-Oxopalmitoyl-CoA + NADH + H+ (R04737, EC 1.1.1.35). Catalysed by 3-hydroxyacyl-CoA dehydrogenase / enoyl-CoA hydratase / 3-hydroxybutyryl-CoA epimerase: C6569_15460; 3-hydroxyacyl-CoA dehydrogenase: C6569_00735.
(4) 3-Oxopalmitoyl-CoA <=> Tetradecanoyl-CoA + Acetyl-CoA. Tetradecanoyl-CoA + Acetyl-CoA <=> CoA + 3-Oxopalmitoyl-CoA (R03991, EC 2.3.1.16). Catalysed by acetyl-CoA acyltransferase: C6569_15245, C6569_16235.
(5) Tetradecanoyl-CoA => trans-Tetradec-2-enoyl-CoA. Tetradecanoyl-CoA + FAD <=> trans-Tetradec-2-enoyl-CoA + FADH2 (R03990, EC 1.3.8.7, 1.3.8.8). Catalysed by acyl-CoA dehydrogenase: C6569_00760, C6569_06705, C6569_07115, C6569_16230, C6569_16670, C6569_16990, C6569_19010; long-chain-acyl-CoA dehydrogenase: C6569_15470, C6569_18230.
(6) trans-Tetradec-2-enoyl-CoA <=> (S)-3-Hydroxytetradecanoyl-CoA. (S)-3-Hydroxytetradecanoyl-CoA <=> trans-Tetradec-2-enoyl-CoA + H2O (R04740, EC 4.2.1.17). Catalysed by enoyl-CoA hydratase: C6569_15720; 3-hydroxyacyl-CoA dehydrogenase / enoyl-CoA hydratase / 3-hydroxybutyryl-CoA epimerase: C6569_15460.
(7) (S)-3-Hydroxytetradecanoyl-CoA <=> 3-Oxotetradecanoyl-CoA. (S)-3-Hydroxytetradecanoyl-CoA + NAD+ <=> 3-Oxotetradecanoyl-CoA + NADH (R04739, EC 1.1.1.35). Catalysed by 3-hydroxyacyl-CoA dehydrogenase / enoyl-CoA hydratase / 3-hydroxybutyryl-CoA epimerase: C6569_15460; 3-hydroxyacyl-CoA dehydrogenase: C6569_00735.
(8) 3-Oxotetradecanoyl-CoA <=> Lauroyl-CoA + Acetyl-CoA. Lauroyl-CoA + Acetyl-CoA <=> CoA + 3-Oxotetradecanoyl-CoA (R03858, EC 2.3.1.16). Catalysed by acetyl-CoA acyltransferase: C6569_15245, C6569_16235.
(9) Lauroyl-CoA => 2-trans-Dodecenoyl-CoA. Lauroyl-CoA + FAD <=> 2-trans-Dodecenoyl-CoA + FADH2 (R03857, EC 1.3.8.7, 1.3.8.8). Catalysed by acyl-CoA dehydrogenase: C6569_00760, C6569_06705, C6569_07115, C6569_16230, C6569_16670, C6569_16990, C6569_19010; long-chain-acyl-CoA dehydrogenase: C6569_15470, C6569_18230.
(10) 2-trans-Dodecenoyl-CoA <=> (S)-3-Hydroxydodecanoyl-CoA. (S)-3-Hydroxydodecanoyl-CoA <=> 2-trans-Dodecenoyl-CoA + H2O (R04170, EC 4.2.1.17). Catalysed by enoyl-CoA hydratase: C6569_15720; 3-hydroxyacyl-CoA dehydrogenase / enoyl-CoA hydratase / 3-hydroxybutyryl-CoA epimerase: C6569_15460.
(11) (S)-3-Hydroxydodecanoyl-CoA <=> 3-Oxododecanoyl-CoA. (S)-3-Hydroxydodecanoyl-CoA + NAD+ <=> 3-Oxododecanoyl-CoA + NADH + H+ (R04741, EC 1.1.1.35). Catalysed by 3-hydroxyacyl-CoA dehydrogenase / enoyl-CoA hydratase / 3-hydroxybutyryl-CoA epimerase: C6569_15460; 3-hydroxyacyl-CoA dehydrogenase: C6569_00735.
(12) 3-Oxododecanoyl-CoA <=> Decanoyl-CoA + Acetyl-CoA. Decanoyl-CoA + Acetyl-CoA <=> CoA + 3-Oxododecanoyl-CoA (R04742, EC 2.3.1.16). Catalysed by acetyl-CoA acyltransferase: C6569_15245, C6569_16235.
(13) Decanoyl-CoA => trans-Dec-2-enoyl-CoA. Decanoyl-CoA + FAD <=> trans-Dec-2-enoyl-CoA + FADH2 (R04754, EC 1.3.8.7, 1.3.8.8). Catalysed by acyl-CoA dehydrogenase: C6569_00760, C6569_06705, C6569_07115, C6569_16230, C6569_16670, C6569_16990, C6569_19010; long-chain-acyl-CoA dehydrogenase: C6569_15470, C6569_18230.
(14) trans-Dec-2-enoyl-CoA <=> (S)-Hydroxydecanoyl-CoA. (S)-Hydroxydecanoyl-CoA <=> trans-Dec-2-enoyl-CoA + H2O (R04744, EC 4.2.1.17). Catalysed by enoyl-CoA hydratase: C6569_15720; 3-hydroxyacyl-CoA dehydrogenase / enoyl-CoA hydratase / 3-hydroxybutyryl-CoA epimerase: C6569_15460.
(15) (S)-Hydroxydecanoyl-CoA <=> 3-Oxodecanoyl-CoA. (S)-Hydroxydecanoyl-CoA + NAD+ <=> 3-Oxodecanoyl-CoA + NADH + H+ (R04743, EC 1.1.1.35). Catalysed by 3-hydroxyacyl-CoA dehydrogenase: C6569_00735.
(16) 3-Oxodecanoyl-CoA <=> Octanoyl-CoA + Acetyl-CoA. Octanoyl-CoA + Acetyl-CoA <=> CoA + 3-Oxodecanoyl-CoA (R03778, EC 2.3.1.16). Catalysed by acetyl-CoA acyltransferase: C6569_15245, C6569_16235.
(17) Octanoyl-CoA => trans-Oct-2-enoyl-CoA. Octanoyl-CoA + FAD <=> trans-Oct-2-enoyl-CoA + FADH2 (R03777, EC 1.3.8.7, 1.3.8.8). Catalysed by acyl-CoA dehydrogenase: C6569_00760, C6569_06705, C6569_07115, C6569_16230, C6569_16670, C6569_16990, C6569_19010; long-chain-acyl-CoA dehydrogenase: C6569_15470, C6569_18230.
(18) trans-Oct-2-enoyl-CoA <=> (S)-3-Hydroxyoctanoyl-CoA. (S)-3-Hydroxyoctanoyl-CoA <=> trans-Oct-2-enoyl-CoA + H2O (R04746, EC 4.2.1.17). Catalysed by enoyl-CoA hydratase: C6569_15720; 3-hydroxyacyl-CoA dehydrogenase / enoyl-CoA hydratase / 3-hydroxybutyryl-CoA epimerase: C6569_15460.
(19) (S)-3-Hydroxyoctanoyl-CoA <=> 3-Oxooctanoyl-CoA. (S)-3-Hydroxyoctanoyl-CoA + NAD+ <=> 3-Oxooctanoyl-CoA + NADH + H+ (R04745, EC 1.1.1.35). Catalysed by 3-hydroxyacyl-CoA dehydrogenase / enoyl-CoA hydratase / 3-hydroxybutyryl-CoA epimerase: C6569_15460; 3-hydroxyacyl-CoA dehydrogenase: C6569_00735.
(20) 3-Oxooctanoyl-CoA <=> Hexanoyl-CoA + Acetyl-CoA. Hexanoyl-CoA + Acetyl-CoA <=> CoA + 3-Oxooctanoyl-CoA (R04747, EC 2.3.1.16). Catalysed by acetyl-CoA acyltransferase: C6569_15245, C6569_16235.
(21) Hexanoyl-CoA => trans-Hex-2-enoyl-CoA. Hexanoyl-CoA + FAD <=> trans-Hex-2-enoyl-CoA + FADH2 (R04751, EC 1.3.8.7, 1.3.8.8). Catalysed by acyl-CoA dehydrogenase: C6569_00760, C6569_06705, C6569_07115, C6569_16230, C6569_16670, C6569_16990, C6569_19010; long-chain-acyl-CoA dehydrogenase: C6569_15470, C6569_18230.
(22) trans-Hex-2-enoyl-CoA <=> (S)-Hydroxyhexanoyl-CoA. (S)-Hydroxyhexanoyl-CoA <=> trans-Hex-2-enoyl-CoA + H2O (R04749, EC 4.2.1.17). Catalysed by enoyl-CoA hydratase: C6569_15720; 3-hydroxyacyl-CoA dehydrogenase / enoyl-CoA hydratase / 3-hydroxybutyryl-CoA epimerase: C6569_15460.
(23) (S)-Hydroxyhexanoyl-CoA <=> 3-Oxohexanoyl-CoA. (S)-Hydroxyhexanoyl-CoA + NAD+ <=> 3-Oxohexanoyl-CoA + NADH + H+ (R04748, EC 1.1.1.35). Catalysed by 3-hydroxyacyl-CoA dehydrogenase / enoyl-CoA hydratase / 3-hydroxybutyryl-CoA epimerase: C6569_15460; 3-hydroxyacyl-CoA dehydrogenase: C6569_00735.
(24) 3-Oxohexanoyl-CoA <=> Butanoyl-CoA + Acetyl-CoA. Acetyl-CoA + Butanoyl-CoA <=> CoA + 3-Oxohexanoyl-CoA (R01177, EC 2.3.1.16, 2.3.1.9). Catalysed by acetyl-CoA C-acetyltransferase: C6569_15465, C6569_17915, C6569_18215, C6569_19950, C6569_15245, C6569_16235.
(25) Butanoyl-CoA => Crotonoyl-CoA. Butanoyl-CoA + FAD <=> FADH2 + Crotonoyl-CoA (R01175, EC 1.3.8.7). Catalysed by acyl-CoA dehydrogenase: C6569_00760, C6569_06705, C6569_07115, C6569_16230, C6569_16670, C6569_16990, C6569_19010.
(26) Crotonoyl-CoA <=> (S)-3-Hydroxybutanoyl-CoA. (S)-3-Hydroxybutanoyl-CoA <=> Crotonoyl-CoA + H2O (R03026, EC 4.2.1.17). Catalysed by enoyl-CoA hydratase: C6569_15720; 3-hydroxyacyl-CoA dehydrogenase / enoyl-CoA hydratase / 3-hydroxybutyryl-CoA epimerase: C6569_15460.
(27) (S)-3-Hydroxybutanoyl-CoA <=> Acetoacetyl-CoA. (S)-3-Hydroxybutanoyl-CoA + NAD+ <=> Acetoacetyl-CoA + NADH + H+ (R01975, EC 1.1.1.35). Catalysed by 3-hydroxyacyl-CoA dehydrogenase / enoyl-CoA hydratase / 3-hydroxybutyryl-CoA epimerase: C6569_15460; 3-hydroxyacyl-CoA dehydrogenase: C6569_00735.
(28) Acetoacetyl-CoA <=> Acetyl-CoA. 2 Acetyl-CoA <=> CoA + Acetoacetyl-CoA (R00238, EC 2.3.1.16, 2.3.1.9). Catalysed by acetyl-CoA C-acetyltransferase: C6569_15465, C6569_17915, C6569_18215, C6569_19950, C6569_15245, C6569_16235.

Further reactions:
* Hexadecanoic acid <=> Palmitoyl-CoA. ATP + Hexadecanoic acid + CoA <=> AMP + Palmitoyl-CoA + Diphosphate (R01280, EC 6.2.1.3). Catalysed by long-chain-fatty-acid---CoA ligase: pimA (C6569_07450), C6569_11450, C6569_12490, C6569_13740, C6569_14300, C6569_15775, C6569_18345, C6569_19000, C6569_20870.
* (S)-3-Hydroxybutanoyl-CoA <=> (R)-3-Hydroxybutanoyl-CoA (R03276, EC 5.1.2.3). Catalysed by 3-hydroxyacyl-CoA dehydrogenase / enoyl-CoA hydratase / 3-hydroxybutyryl-CoA epimerase: C6569_15460.
* Glutaryl-CoA => Crotonoyl-CoA. Glutaryl-CoA + FAD <=> FADH2 + Crotonoyl-CoA + CO2 (R02487, EC 1.3.8.6). Catalysed by glutaryl-CoA dehydrogenase: C6569_02875.
* Primary alcohol <=> Aldehyde. Primary alcohol + NAD+ <=> Aldehyde + NADH + H+ (R00623, EC 1.1.1.1). Catalysed by S-(hydroxymethyl)glutathione dehydrogenase / alcohol dehydrogenase: C6569_17540; alcohol dehydrogenase, propanol-preferring: C6569_12315.
* Aldehyde <=> Fatty acid. Aldehyde + NAD+ + H2O <=> Fatty acid + NADH + H+ (R00631, EC 1.2.1.3). Catalysed by aldehyde dehydrogenase (NAD+): C6569_11725, C6569_18930.
* Oxidized rubredoxin => Reduced rubredoxin. 2 Reduced rubredoxin + NAD+ + H+ <=> 2 Oxidized rubredoxin + NADH (R02000, EC 1.18.1.3). Catalysed by 3-phenylpropionate/trans-cinnamate dioxygenase ferredoxin reductase component: C6569_17625.

Name of this pathway: Fatty acid degradation - Phreatobacter cathodiphilus
KEGG pathway phr00071
Class: Metabolism > Lipid metabolism

Modules complete in this genome:
* beta-Oxidation, acyl-CoA synthesis (M00086)
* beta-Oxidation (M00087)
